Organism: Mimulus guttatus
Source: PlantRegMap
Method: promoter scan with the factor's binding motif, no further support

Genes with the motif in their promoter (252):
Migut.M00041, Migut.L00604, Migut.G00403, Migut.F00750, Migut.H01822, Migut.F01236, Migut.H00164, Migut.L00373, Migut.N02156, Migut.C00646, Migut.N01637, Migut.O00578, Migut.M00959, Migut.G00853, Migut.H01678, Migut.A01124, Migut.F00120, Migut.F00914, Migut.F01208, Migut.B00236, Migut.H02241, Migut.K01106, Migut.C00311, Migut.F00427, Migut.F00300,
Migut.H02132, Migut.D01269, Migut.B00190, Migut.B00611, Migut.L01216, Migut.E01370, Migut.I00433, Migut.G00856, Migut.N00801, Migut.O00922, Migut.B01790, Migut.F01753, Migut.D02043, Migut.O00821, Migut.K01081, Migut.D02277, Migut.L00858, Migut.I00021, Migut.A00577, Migut.E00704, Migut.N00696, Migut.G01178, Migut.F00104, Migut.B00795, Migut.B00676,
Migut.E01767, Migut.D02413, Migut.J01067, Migut.N02186, Migut.H01612, Migut.N00378, Migut.C00374, Migut.A00533, Migut.J00861, Migut.N01744, Migut.M01112, Migut.N01208, Migut.F01417, Migut.D01909, Migut.B01216, Migut.L00174, Migut.F01997, Migut.L00581, Migut.I01124, Migut.C00742, Migut.H02368, Migut.K00533, Migut.E01513, Migut.N00381, Migut.K01411,
Migut.F00844, Migut.M01073, Migut.B00267, Migut.B01366, Migut.N00473, Migut.H00705, Migut.K01061, Migut.I00093, Migut.L01346, Migut.F00916, Migut.L00308, Migut.O00487, Migut.N02370, Migut.N02786, Migut.C01301, Migut.J01090, Migut.B00011, Migut.G01044, Migut.E00468, Migut.G00252, Migut.C00419, Migut.B00412, Migut.M01980, Migut.I01145, Migut.D01839,
Migut.N01456, Migut.L00707, Migut.L00189, Migut.G01273, Migut.H01923, Migut.G01007, Migut.F00131, Migut.I00388, Migut.G00851, Migut.N01743, Migut.B00996, Migut.F00851, Migut.E01288, Migut.H00876, Migut.B01600, Migut.K00518, Migut.N00516, Migut.D00601, Migut.N00382, Migut.K00924, Migut.A00962, Migut.N00376, Migut.F01863, Migut.M00668, Migut.H01496,
Migut.N03354, Migut.K00814, Migut.L01147, Migut.N01834, Migut.M00030, Migut.K00142, Migut.I01038, Migut.B01651, Migut.N00567, Migut.N02111, Migut.K00593, Migut.A01206, Migut.G01262, Migut.H02125, Migut.E00140, Migut.K00534, Migut.M01431, Migut.H01089, Migut.J01242, Migut.D01920, Migut.J01045, Migut.H01378, Migut.L01784, Migut.K00144, Migut.K00670,
Migut.O00313, Migut.C01205, Migut.N01239, Migut.F00345, Migut.D02384, Migut.K01375, Migut.C01067, Migut.N00060, Migut.G00692, Migut.G00566, Migut.C01063, Migut.D01522, Migut.H01357, Migut.E00235, Migut.J01419, Migut.M01488, Migut.H01655, Migut.F00124, Migut.G01323, Migut.A00875, Migut.K00541, Migut.N01010, Migut.I00541, Migut.C00818, Migut.F00454,
Migut.C00593, Migut.K01414, Migut.G00666, Migut.K01262, Migut.E01625, Migut.A00905, Migut.C01155, Migut.I01213, Migut.A00923, Migut.C00692, Migut.H01701, Migut.H02219, Migut.E00256, Migut.F00945, Migut.L01402, Migut.N00377, Migut.E00811, Migut.D00855, Migut.H00754, Migut.D00249, Migut.N00068, Migut.G00672, Migut.B01028, Migut.B00220, Migut.F01453,
Migut.N00844, Migut.E01368, Migut.B01836, Migut.E01203, Migut.E00474, Migut.B01280, Migut.O00563, Migut.G01003, Migut.L00387, Migut.B01405, Migut.H01702, Migut.B00266, Migut.F01733, Migut.G01019, Migut.O00791, Migut.J01393, Migut.F01909, Migut.C01349, Migut.B00698, Migut.D00559, Migut.M00985, Migut.B00794, Migut.H01425, Migut.H01783, Migut.G00713,
Migut.L01617, Migut.A00561, Migut.L01546, Migut.F01411, Migut.D00420, Migut.L01048, Migut.E00766, Migut.L00388, Migut.L01359, Migut.N00289, Migut.N02422, Migut.I00829, Migut.K00386, Migut.L01620, Migut.O00423, Migut.F00151, Migut.B00776, Migut.M01684, Migut.C00707, Migut.B00630, Migut.N02929, Migut.B01379, Migut.G01092, Migut.L00434, Migut.C00408,
Migut.F01166, Migut.N00472

Regulon: Migut.L00458 targets
